Organism: Porphyromonas gingivicanis. Proteins placed by automatic annotation (unreviewed entries).

Sub-pathway: 7,8-diaminononanoate from 8-amino-7-oxononanoate (SAM route)
Step 1 of 1: adenosylmethionine--8-amino-7-oxononanoate transaminase (EC 2.6.1.62). Genes: bioA (HQ36_06570, A0A0A2G2T0)
  (8S)-8-amino-7-oxononanoate + S-adenosyl-L-methionine = S-adenosyl-4-methylsulfanyl-2-oxobutanoate + (7R,8S)-7,8-diammoniononanoate [RHEA:16861]

Sub-pathway: biotin from 7,8-diaminononanoate
Step 1 of 2: dethiobiotin synthase (EC 6.3.3.3). Genes: bioD (HQ36_00140, A0A0A2GEQ4)
  (7R,8S)-7,8-diammoniononanoate + CO2 + ATP = (4R,5S)-dethiobiotin + ADP + phosphate + 3 H(+) [RHEA:15805]
  (7R,8S)-8-amino-7-(carboxyamino)nonanoate + ATP = (4R,5S)-dethiobiotin + ADP + phosphate + H(+) [RHEA:63684]
Step 2 of 2: biotin synthase (EC 2.8.1.6). Genes: bioB (HQ36_06575, A0A0A2G503)
  (4R,5S)-dethiobiotin + (sulfur carrier)-SH + 2 reduced [2Fe-2S]-[ferredoxin] + 2 S-adenosyl-L-methionine = (sulfur carrier)-H + biotin + 2 5'-deoxyadenosine + 2 L-methionine + 2 oxidized [2Fe-2S]-[ferredoxin] [RHEA:22060]

Not placed at a step:
Member: malonyl-[acyl-carrier protein] O-methyltransferase (EC 2.1.1.197). Genes: bioC (HQ36_04580, A0A0A2G6X2)
  malonyl-[ACP] + S-adenosyl-L-methionine = malonyl-[ACP] methyl ester + S-adenosyl-L-homocysteine [RHEA:17105]

Pathway: biotin biosynthesis (cofactor biosynthesis) in Porphyromonas gingivicanis.
